Pathway: Cyanoamino acid metabolism - Tritonibacter scottomollicae
KEGG pathway tsco00460
Organism: Tritonibacter scottomollicae (Prokaryotes > Bacteria > Alphaproteobacteria > Tritonibacter)
Genes are placed on KEGG's reference pathway by orthology. The organism may not use every step.
Class: Metabolism > Metabolism of other amino acids

## Reactions
* L-Asparagine => L-Aspartate. L-Asparagine + H2O <=> L-Aspartate + Ammonia (R00485, EC 3.5.1.1). Catalysed by L-asparaginase: R1T40_00205.
* 3-Cyano-L-alanine => gamma-Glutamyl-beta-cyanoalanine. 3-Cyano-L-alanine + L-Glutamate <=> gamma-Glutamyl-beta-cyanoalanine + H2O (R03970, EC 2.3.2.2). Catalysed by gamma-glutamyltranspeptidase / glutathione hydrolase: R1T40_00280, ggt (R1T40_01445), R1T40_15330.
* 3-Aminopropiononitrile => gamma-Glutamyl-beta-aminopropiononitrile. 3-Aminopropiononitrile + L-Glutamate <=> gamma-Glutamyl-beta-aminopropiononitrile + H2O (R03971, EC 2.3.2.2). Catalysed by gamma-glutamyltranspeptidase / glutathione hydrolase: R1T40_00280, ggt, R1T40_15330.
* Dhurrin => (S)-4-Hydroxymandelonitrile. Dhurrin + H2O <=> (S)-4-Hydroxymandelonitrile + beta-D-Glucose (R10035, EC 3.2.1.21). Catalysed by beta-glucosidase: R1T40_00565.
* Glycine <=> L-Serine. 5,10-Methylenetetrahydrofolate + Glycine + H2O <=> Tetrahydrofolate + L-Serine (R00945, EC 2.1.2.1). Catalysed by glycine hydroxymethyltransferase: glyA (R1T40_07545).
* Prunasin => Mandelonitrile. Prunasin + H2O <=> Mandelonitrile + D-Glucose (R02558, EC 3.2.1.21). Catalysed by beta-glucosidase: R1T40_00565.
* Amygdalin => Prunasin. Prunasin + D-Glucose <=> Amygdalin + H2O (R02985, EC 3.2.1.21). Catalysed by beta-glucosidase: R1T40_00565.
* Lotaustralin => (2R)-2-Hydroxy-2-methylbutanenitrile. Lotaustralin + H2O <=> (2R)-2-Hydroxy-2-methylbutanenitrile + beta-D-Glucose (R10039, EC 3.2.1.21). Catalysed by beta-glucosidase: R1T40_00565.
* Linamarin => Acetone cyanohydrin. Linamarin + H2O <=> Acetone cyanohydrin + beta-D-Glucose (R10040, EC 3.2.1.21). Catalysed by beta-glucosidase: R1T40_00565.
